Organism: Triticum dicoccoides
Source: MapMan bin assignment (PLAZA 5.0)

Genes assigned to this bin (9):
TRIDC3AG070360, TRIDC1AG036390, LOC119334692, TRIDC5BG051040, TRIDC3BG079920, LOC119335774, TRIDC7AG056650, TRIDC7BG049140, TRIDC5AG047190

MapMan bin: RNA biosynthesis > transcriptional regulation > transcription factor (SRS)
Identifier: 15.5.45
Parent bin: RNA biosynthesis > transcriptional regulation
